# Lysine biosynthesis - Aurantimonas sp. HBX-1
KEGG pathway aub00300
Organism: Aurantimonas sp. HBX-1 (Prokaryotes > Bacteria > Alphaproteobacteria > Aurantimonas)
The steps and any description are KEGG's general ones. This genome's genes are matched to them by orthology.
Only part of this genome's gene assignments is listed here.
Class: Metabolism > Amino acid metabolism

Lysine biosynthesis, succinyl-DAP pathway, aspartate => lysine (module M00016, complete in this genome):
1) L-Aspartate => 4-Phospho-L-aspartate. Reaction R00480.
2) 4-Phospho-L-aspartate => L-Aspartate 4-semialdehyde. L-Aspartate 4-semialdehyde + Orthophosphate + NADP+ <=> 4-Phospho-L-aspartate + NADPH + H+ (R02291, EC 1.2.1.11). Catalysed by aspartate-semialdehyde dehydrogenase: LXB15_19775.
3) L-Aspartate 4-semialdehyde => (2S,4S)-4-Hydroxy-2,3,4,5-tetrahydrodipicolinate. Reaction R10147.
4) (2S,4S)-4-Hydroxy-2,3,4,5-tetrahydrodipicolinate => 2,3,4,5-Tetrahydrodipicolinate. 2,3,4,5-Tetrahydrodipicolinate + NAD+ + H2O <=> (2S,4S)-4-Hydroxy-2,3,4,5-tetrahydrodipicolinate + NADH + H+ (R04198, EC 1.17.1.8). Catalysed by 4-hydroxy-tetrahydrodipicolinate reductase: dapB (LXB15_17770). Alternatively: 2,3,4,5-Tetrahydrodipicolinate + NADP+ + H2O <=> (2S,4S)-4-Hydroxy-2,3,4,5-tetrahydrodipicolinate + NADPH + H+ (R04199, EC 1.17.1.8). Catalysed by 4-hydroxy-tetrahydrodipicolinate reductase: dapB.
5) 2,3,4,5-Tetrahydrodipicolinate => N-Succinyl-2-L-amino-6-oxoheptanedioate. Succinyl-CoA + 2,3,4,5-Tetrahydrodipicolinate + H2O <=> CoA + N-Succinyl-2-L-amino-6-oxoheptanedioate (R04365, EC 2.3.1.117). Catalysed by 2,3,4,5-tetrahydropyridine-2,6-dicarboxylate N-succinyltransferase: dapD (LXB15_17070).
6) N-Succinyl-2-L-amino-6-oxoheptanedioate <=> N-Succinyl-LL-2,6-diaminoheptanedioate. N-Succinyl-LL-2,6-diaminoheptanedioate + 2-Oxoglutarate <=> N-Succinyl-2-L-amino-6-oxoheptanedioate + L-Glutamate (R04475, EC 2.6.1.17). Catalysed by acetylornithine/N-succinyldiaminopimelate aminotransferase: LXB15_14030.
7) N-Succinyl-LL-2,6-diaminoheptanedioate => LL-2,6-Diaminoheptanedioate. N-Succinyl-LL-2,6-diaminoheptanedioate + H2O <=> Succinate + LL-2,6-Diaminoheptanedioate (R02734, EC 3.5.1.18). Catalysed by succinyl-diaminopimelate desuccinylase: dapE (LXB15_17055).
8) LL-2,6-Diaminoheptanedioate <=> meso-2,6-Diaminoheptanedioate (R02735, EC 5.1.1.7). Catalysed by diaminopimelate epimerase: dapF (LXB15_20430).
9) meso-2,6-Diaminoheptanedioate => L-Lysine. Reaction R00451.

Further reactions:
- L-Homoserine <=> L-Aspartate 4-semialdehyde. L-Homoserine + NAD+ <=> L-Aspartate 4-semialdehyde + NADH + H+ (R01773, EC 1.1.1.3). Catalysed by homoserine dehydrogenase: LXB15_11520.
- L-Homoserine <=> L-Aspartate 4-semialdehyde. L-Homoserine + NADP+ <=> L-Aspartate 4-semialdehyde + NADPH + H+ (R01775, EC 1.1.1.3). Catalysed by homoserine dehydrogenase: LXB15_11520.

Modules complete in this genome:
- Lysine biosynthesis, succinyl-DAP pathway, aspartate => lysine (M00016)
